Pathway: alpha-Linolenic acid metabolism - Microbacterium binotii
KEGG pathway mbin00592
Organism: Microbacterium binotii (Prokaryotes > Bacteria > Actinomycetota > Microbacterium)
Genes are placed on KEGG's reference pathway by orthology. The organism may not use every step.
Only part of this genome's gene assignments is listed here.
Class: Metabolism > Lipid metabolism

Reactions:
OPC8-CoA => trans-2-Enoyl-OPC8-CoA. OPC8-CoA + FAD <=> trans-2-Enoyl-OPC8-CoA + FADH2 (R07888, EC 1.3.3.6). Catalysed by acyl-CoA oxidase: LXM64_01240.
3-Oxo-OPC8-CoA => OPC6-CoA. OPC6-CoA + Acetyl-CoA <=> CoA + 3-Oxo-OPC8-CoA (R07891, EC 2.3.1.16). Catalysed by acetyl-CoA acyltransferase: LXM64_08985, LXM64_14170.
OPC6-CoA => trans-2-Enoyl-OPC6-CoA. OPC6-CoA + FAD <=> trans-2-Enoyl-OPC6-CoA + FADH2 (R07892, EC 1.3.3.6). Catalysed by acyl-CoA oxidase: LXM64_01240.
3-Oxo-OPC6-CoA => OPC4-CoA. OPC4-CoA + Acetyl-CoA <=> CoA + 3-Oxo-OPC6-CoA (R07895, EC 2.3.1.16). Catalysed by acetyl-CoA acyltransferase: LXM64_08985, LXM64_14170.
OPC4-CoA => trans-2-Enoyl-OPC4-CoA. OPC4-CoA + FAD <=> trans-2-Enoyl-OPC4-CoA + FADH2 (R07896, EC 1.3.3.6). Catalysed by acyl-CoA oxidase: LXM64_01240.
3-Oxo-OPC4-CoA => (+)-7-Isojasmonic acid CoA. (+)-7-Isojasmonic acid CoA + Acetyl-CoA <=> CoA + 3-Oxo-OPC4-CoA (R07899, EC 2.3.1.16). Catalysed by acetyl-CoA acyltransferase: LXM64_08985, LXM64_14170.
